AMP biosynthesis via de novo pathway in Floricoccus tropicus

Class: Purine metabolism. Proteins placed by automatic annotation (unreviewed entries).

Sub-pathway: AMP from IMP
Step 1 of 2: adenylosuccinate synthase (EC 6.3.4.4). Genes: purA (BG261_06390, A0A1E8GJW3)
  IMP + L-aspartate + GTP = N(6)-(1,2-dicarboxyethyl)-AMP + GDP + phosphate + 2 H(+) [RHEA:15753]
Step 2 of 2: adenylosuccinate lyase (EC 4.3.2.2). Genes: BG261_00755 (A0A1E8GQD5)
  N(6)-(1,2-dicarboxyethyl)-AMP = fumarate + AMP [RHEA:16853]
  (2S)-2-[5-amino-1-(5-phospho-beta-D-ribosyl)imidazole-4-carboxamido]succinate = 5-amino-1-(5-phospho-beta-D-ribosyl)imidazole-4-carboxamide + fumarate [RHEA:23920]
